Organism: Daucus carota
Source: MapMan bin assignment (PLAZA 5.0)

Genes assigned to this bin (8):
DCAR_000900, DCAR_002209, DCAR_011751, DCAR_011752, DCAR_011753, DCAR_011754, DCAR_018143, DCAR_020765

MapMan bin: Protein homeostasis > proteolysis > serine-type peptidase activities > S8-class protease (subtilisin) families > protease (SBT4)
Identifier: 19.4.2.1.4
Parent bin: Protein homeostasis > proteolysis > serine-type peptidase activities > S8-class protease (subtilisin) families
